EMBL GEMs Paracoccus halophilus JCM 14014: Nitrogen metabolism
Organism: Paracoccus halophilus JCM 14014
5 reactions and 5 genes.
The model file names no subsystems; reactions are grouped by the subsystem or pathway that their identifiers have in BiGG, VMH, KEGG or MetaCyc, so a group may be only a fragment of its pathway.

1. Allantoinase (ALLTN), EC 3.5.2.5
   Allantoin + H2O → Allantoate + H+  (cytosol)
   Genes: WP_036740160.1

2. GLYCL 2 (GLYCL_2), EC 2.1.2.10
   CO2 + 5,10-Methylenetetrahydrofolate + Nicotinamide adenine dinucleotide - reduced + Ammonium → Glycine + Nicotinamide adenine dinucleotide + 5,6,7,8-Tetrahydrofolate  (cytosol)
   Genes: WP_036739465.1

3. Carboxylic acid dissociation (H2CO3D)
   CO2 + H2O ⇌ Carbonic acid  (cytosol)
   Genes: WP_036739080.1

4. Ferredoxin-nitrate reductase (NAR_syn), EC 1.7.7.2
   2 H+ + Nitrate + 2 Reduced ferredoxin → H2O + Nitrite + 2 Oxidized ferredoxin  (cytosol)
   Genes: WP_036744092.1

5. Ureidoglycolate hydrolase (UGLYCH), EC 3.5.3.19
   2 H+ + H2O + (-)-Ureidoglycolate → CO2 + Glyoxylate + 2 Ammonium  (cytosol)
   Genes: WP_036737731.1